Organism: Roseateles oligotrophus. Proteins placed by automatic annotation (unreviewed entries).

Sub-pathway: acetoacetate from (S)-3-hydroxy-3-methylglutaryl-CoA
Step 1 of 1: hydroxymethylglutaryl-CoA lyase (EC 4.1.3.4). Genes: HNP55_003146 (A0A840LD90)
  (3S)-3-hydroxy-3-methylglutaryl-CoA = acetoacetate + acetyl-CoA [RHEA:24404]

Pathway: (S)-3-hydroxy-3-methylglutaryl-CoA degradation (metabolic intermediate metabolism) in Roseateles oligotrophus.
